Siroheme biosynthesis in Acidipropionibacterium virtanenii

Class: Porphyrin-containing compound metabolism. Proteins placed by automatic annotation (unreviewed entries).

Sub-pathway: sirohydrochlorin from precorrin-2
Step 1 of 1: precorrin-2 dehydrogenase (EC 1.3.1.76). Genes: cbiX (JS278_02448, A0A344UWD8)
  precorrin-2 + NAD(+) = sirohydrochlorin + NADH + 2 H(+) [RHEA:15613]
